Lipoprotein biosynthesis (signal peptide cleavage) in Erythrobacter longus

Class: Protein modification. Proteins placed by automatic annotation (unreviewed entries).

Other members. Genes: lspA (EH31_12875, A0A074MVA4)
